Target: Ccl4
Organism: Mus musculus (translated from human by orthology)
Identifier: P14097
Protein name: C-C motif chemokine 4

Regulation collected from pathway and interaction resources:
1. Ccl4 (C-C motif chemokine 4) inhibits Ccl4 [HINT, HPRD, IntAct, Lit-BM-17, Wang; PMID 20959807, 8134838]
2. Signalling regulators without a cited paper, each activates Ccl4: Fos, Il12a, Il12b, Il12rb1, Il12rb2, Jak2, Jun, Nfkb1, Ppara, Rela, Tyk2 [Wang]; Mapk9 [Cui2007, Wang]
3. Cebpb (CCAAT/enhancer-binding protein beta) represses transcription of Ccl4 [CytReg, ENCODE-distal; PMID 19109189, 20702408, 24038085]
4. Creb1 (Cyclic AMP-responsive element-binding protein 1) represses transcription of Ccl4 [CytReg, ExTRI, NTNU.Curated; PMID 16443828, 18789903, 24038085]
5. Rela (Transcription factor p65) induces transcription of Ccl4 [CytReg, KEGG, TRRUST, DoRothEA confidence A; PMID 11342414, 22030901, 27737814]
6. Atf3 (Cyclic AMP-dependent transcription factor ATF-3) represses transcription of Ccl4 [CytReg, ExTRI; PMID 16982098, 24607962]
7. Jun (Transcription factor Jun) induces transcription of Ccl4 [CytReg, ExTRI, JASPAR, KEGG, TFactS, TRRD, DoRothEA confidence C; PMID 18789903, 19299558]
8. Nfkb1 (Nuclear factor NF-kappa-B p105 subunit) induces transcription of Ccl4 [GEREDB, KEGG, RegNetwork, TRED, TRRUST, DoRothEA confidence A; PMID 11342414, 18270204]
9. Bcl6 (B-cell lymphoma 6 protein homolog) represses transcription of Ccl4 [CytReg; PMID 21106671]
10. Crem (cAMP-responsive element modulator) inhibits (majority of sources) or activates Ccl4 [CytReg, ExTRI, TRRUST, DoRothEA confidence D; PMID 16443828]
11. Foxp3 (Forkhead box protein P3) regulates transcription of Ccl4 [HTRIdb; PMID 20554955]
12. Meis1 (Homeobox protein Meis1) represses transcription of Ccl4 [CytReg; PMID 18375036]
13. Tbx21 (T-box transcription factor TBX21) induces transcription of Ccl4 [CytReg; PMID 16473879]
14. Yy1 (Transcriptional repressor protein YY1) induces transcription of Ccl4 [CytReg, Pavlidis2021; PMID 26786659]
15. Transcription factors without a cited paper, each regulates transcription of Ccl4: Fos [ARACNe-GTEx, KEGG, DoRothEA confidence D]
16. Binding partners, no direction known: Slc30a2 [HuRI, IntAct; PMID 25416956, 31515488, 32296183]